Organism: Dialister histaminiformans. Proteins placed by automatic annotation (unreviewed entries).

Member: glycerol-3-phosphate dehydrogenase [NAD(P)(+)] (EC 1.1.1.94); glycerol-3-phosphate dehydrogenase (NAD(+)) (EC 1.1.1.8). Genes: gpsA (SAMN02910343_00696, A0A1G5VLT6)
  sn-glycerol 3-phosphate + NAD(+) = dihydroxyacetone phosphate + NADH + H(+) [RHEA:11092]
  sn-glycerol 3-phosphate + NADP(+) = dihydroxyacetone phosphate + NADPH + H(+) [RHEA:11096]

Pathway: glycerophospholipid metabolism (membrane lipid metabolism) in Dialister histaminiformans.
